CTP biosynthesis via de novo pathway in Sulfurihydrogenibium yellowstonense SS-5

Class: Pyrimidine metabolism. Proteins placed by automatic annotation (unreviewed entries).

Sub-pathway: UDP from UMP (UMPK route)
Step 1 of 1: UMP kinase (EC 2.7.4.22). Genes: pyrH (SULYE_1522, C4FLR8)
  UMP + ATP = UDP + ADP [RHEA:24400]
